Pyridoxine 5'-phosphate biosynthesis in Candidatus Erwinia dacicola

Class: Cofactor biosynthesis. Proteins placed by automatic annotation (unreviewed entries).

Sub-pathway: pyridoxine 5'-phosphate from D-erythrose 4-phosphate
Step 1 of 5: erythrose-4-phosphate dehydrogenase (EC 1.2.1.72). Genes: epd (ACZ87_01439, A0A1E7YVE7)
  D-erythrose 4-phosphate + NAD(+) + H2O = 4-phospho-D-erythronate + NADH + 2 H(+) [RHEA:12056]
Step 2 of 5: 4-phosphoerythronate dehydrogenase (EC 1.1.1.290). Genes: pdxB (ACZ87_00996, A0A328TRY0)
  4-phospho-D-erythronate + NAD(+) = (R)-3-hydroxy-2-oxo-4-phosphooxybutanoate + NADH + H(+) [RHEA:18829]
Step 3 of 5: phosphoserine transaminase (EC 2.6.1.52). Genes: serC (ACZ87_01537, A0A1E7YUD5)
  O-phospho-L-serine + 2-oxoglutarate = 3-phosphooxypyruvate + L-glutamate [RHEA:14329]
  4-(phosphooxy)-L-threonine + 2-oxoglutarate = (R)-3-hydroxy-2-oxo-4-phosphooxybutanoate + L-glutamate [RHEA:16573]
Step 4 of 5: 4-hydroxythreonine-4-phosphate dehydrogenase (EC 1.1.1.262). Genes: pdxA (ACZ87_01085, A0A328TSM5)
  4-(phosphooxy)-L-threonine + NAD(+) = 3-amino-2-oxopropyl phosphate + CO2 + NADH [RHEA:32275]
Step 5 of 5: pyridoxine 5'-phosphate synthase (EC 2.6.99.2). Genes: pdxJ (ACZ87_00973, A0A1E7YYS9)
  3-amino-2-oxopropyl phosphate + 1-deoxy-D-xylulose 5-phosphate = pyridoxine 5'-phosphate + phosphate + 2 H2O + H(+) [RHEA:15265]
